L-tryptophan biosynthesis in Nitrosococcus halophilus Nc 4

Class: Amino-acid biosynthesis. Proteins placed by automatic annotation (unreviewed entries).

Sub-pathway: L-tryptophan from chorismate
Step 1 of 5: anthranilate synthase (EC 4.1.3.27). Genes: trpE (Nhal_0684, D5BWY3)
  chorismate + L-glutamine = anthranilate + pyruvate + L-glutamate + H(+) [RHEA:21732]
Step 2 of 5: anthranilate phosphoribosyltransferase (EC 2.4.2.18). Genes: trpD (Nhal_0682, D5BWY1)
  N-(5-phospho-beta-D-ribosyl)anthranilate + diphosphate = 5-phospho-alpha-D-ribose 1-diphosphate + anthranilate [RHEA:11768]
Step 3 of 5: phosphoribosylanthranilate isomerase (EC 5.3.1.24). Genes: trpF (Nhal_1968, D5C3V4)
  N-(5-phospho-beta-D-ribosyl)anthranilate = 1-(2-carboxyphenylamino)-1-deoxy-D-ribulose 5-phosphate [RHEA:21540]
Step 4 of 5: indole-3-glycerol-phosphate synthase (EC 4.1.1.48). Genes: trpC (Nhal_0681, D5BWY0)
  1-(2-carboxyphenylamino)-1-deoxy-D-ribulose 5-phosphate + H(+) = (1S,2R)-1-C-(indol-3-yl)glycerol 3-phosphate + CO2 + H2O [RHEA:23476]
Step 5 of 5: tryptophan synthase (EC 4.2.1.20). Genes: trpB (Nhal_1969, D5C3V5), trpA (Nhal_1970, D5C3V6)
  (1S,2R)-1-C-(indol-3-yl)glycerol 3-phosphate + L-serine = D-glyceraldehyde 3-phosphate + L-tryptophan + H2O [RHEA:10532]
